Organism: Globodera pallida. Proteins placed by automatic annotation (unreviewed entries).

Other members. Genes: A0A183BWE3, A0A183CDF6

Pathway: protein lipoylation via exogenous pathway (protein modification) in Globodera pallida.
